Clusters of the STRING functional association network
Organism: Microtetraspora glauca
Each line gives the genes, then the name.

GCA_001570385_07058; GCA_001570385_07059; GCA_001570385_07060; GCA_001570385_07061; GCA_001570385_07062; GCA_001570385_07063 -> Mixed, incl. AAA domain, and S-adenosyl methyltransferase
GCA_001570385_01803; GCA_001570385_02616; GCA_001570385_02617; GCA_001570385_04588; GCA_001570385_04859; GCA_001570385_04861; GCA_001570385_04863; GCA_001570385_04864; GCA_001570385_04865; GCA_001570385_05024; GCA_001570385_06968 -> Mixed, incl. Cyclic nucleotide-monophosphate binding domain, and Sesquiterpenoid and triterpenoid biosynthesis
GCA_001570385_04588; GCA_001570385_04863; GCA_001570385_04864; GCA_001570385_04865; GCA_001570385_05024 -> Cyclic nucleotide-monophosphate binding domain, and Sesquiterpenoid and triterpenoid biosynthesis
GCA_001570385_01751; GCA_001570385_01752; GCA_001570385_01753; GCA_001570385_05774; GCA_001570385_05777; GCA_001570385_05778 -> Mixed, incl. Cilium, and Putative Flp pilus-assembly TadE/G-like
GCA_001570385_00569; GCA_001570385_00570; GCA_001570385_01500; GCA_001570385_01895; GCA_001570385_01897; GCA_001570385_01898; GCA_001570385_01899; GCA_001570385_01900; GCA_001570385_02184; GCA_001570385_02185; GCA_001570385_02189; GCA_001570385_02190; GCA_001570385_02233; GCA_001570385_02234; GCA_001570385_02266; GCA_001570385_02383; GCA_001570385_02707; GCA_001570385_04082; GCA_001570385_05585; GCA_001570385_05586; GCA_001570385_05587; GCA_001570385_07030; GCA_001570385_07031; GCA_001570385_07032; GCA_001570385_07033; GCA_001570385_07099; GCA_001570385_07100; GCA_001570385_07101; GCA_001570385_07102; GCA_001570385_07836; GCA_001570385_07837; GCA_001570385_07838; GCA_001570385_07839; GCA_001570385_07840; GCA_001570385_08010; GCA_001570385_08011; GCA_001570385_08013; GCA_001570385_08015; GCA_001570385_08144; GCA_001570385_08145; GCA_001570385_08146; GCA_001570385_08147; GCA_001570385_08148; GCA_001570385_08149; GCA_001570385_08150; GCA_001570385_08151; GCA_001570385_08541; GCA_001570385_08542 -> Mixed, incl. Sequence-specific DNA binding, and Thiazole synthase activity
GCA_001570385_00569; GCA_001570385_00570; GCA_001570385_01500; GCA_001570385_01895; GCA_001570385_01897; GCA_001570385_01898; GCA_001570385_01899; GCA_001570385_01900; GCA_001570385_02184; GCA_001570385_02185; GCA_001570385_02189; GCA_001570385_02190; GCA_001570385_02233; GCA_001570385_02234; GCA_001570385_02266; GCA_001570385_02383; GCA_001570385_02707; GCA_001570385_04082; GCA_001570385_05585; GCA_001570385_05586; GCA_001570385_05587; GCA_001570385_07030; GCA_001570385_07031; GCA_001570385_07032; GCA_001570385_07033; GCA_001570385_07099; GCA_001570385_07100; GCA_001570385_07101; GCA_001570385_07102; GCA_001570385_07836; GCA_001570385_07837; GCA_001570385_07838; GCA_001570385_07839; GCA_001570385_07840; GCA_001570385_08010; GCA_001570385_08011; GCA_001570385_08013; GCA_001570385_08015; GCA_001570385_08147; GCA_001570385_08541; GCA_001570385_08542 -> Mixed, incl. Helix_turn_helix, arabinose operon control protein, and DJ-1/PfpI family
GCA_001570385_00569; GCA_001570385_00570; GCA_001570385_01500; GCA_001570385_01895; GCA_001570385_01897; GCA_001570385_01898; GCA_001570385_01899; GCA_001570385_01900; GCA_001570385_02189; GCA_001570385_02190; GCA_001570385_02233; GCA_001570385_02234; GCA_001570385_02266; GCA_001570385_02383; GCA_001570385_02707; GCA_001570385_05585; GCA_001570385_05586; GCA_001570385_05587; GCA_001570385_07030; GCA_001570385_07031; GCA_001570385_07032; GCA_001570385_07033; GCA_001570385_07099; GCA_001570385_07100; GCA_001570385_07101; GCA_001570385_07102; GCA_001570385_07836; GCA_001570385_07837; GCA_001570385_07838; GCA_001570385_07839; GCA_001570385_07840; GCA_001570385_08147; GCA_001570385_08541; GCA_001570385_08542 -> Mixed, incl. DJ-1/PfpI family, and Helix_turn_helix, arabinose operon control protein
GCA_001570385_02189; GCA_001570385_02190; GCA_001570385_02233; GCA_001570385_02234; GCA_001570385_02266; GCA_001570385_02383; GCA_001570385_05585; GCA_001570385_05586; GCA_001570385_05587; GCA_001570385_07030; GCA_001570385_07031; GCA_001570385_07032; GCA_001570385_07033; GCA_001570385_07836; GCA_001570385_07837; GCA_001570385_07838; GCA_001570385_07839; GCA_001570385_07840; GCA_001570385_08147; GCA_001570385_08541; GCA_001570385_08542 -> Mixed, incl. DJ-1/PfpI family, and Helix-turn-helix domain
GCA_001570385_02189; GCA_001570385_02190; GCA_001570385_02233; GCA_001570385_02234; GCA_001570385_02266; GCA_001570385_02383; GCA_001570385_07836; GCA_001570385_07837; GCA_001570385_07838; GCA_001570385_07839; GCA_001570385_07840; GCA_001570385_08147; GCA_001570385_08541; GCA_001570385_08542 -> DJ-1/PfpI family, and Helix-turn-helix domain
GCA_001570385_02233; GCA_001570385_02234; GCA_001570385_02383; GCA_001570385_08541; GCA_001570385_08542 -> DJ-1/PfpI family, and Helix-turn-helix domain
GCA_001570385_07836; GCA_001570385_07837; GCA_001570385_07838; GCA_001570385_07839; GCA_001570385_07840 -> DJ-1/PfpI family, and Caprolactam degradation
GCA_001570385_00569; GCA_001570385_00570; GCA_001570385_01500; GCA_001570385_01895; GCA_001570385_01897; GCA_001570385_01898; GCA_001570385_01899; GCA_001570385_01900; GCA_001570385_07099; GCA_001570385_07100; GCA_001570385_07101; GCA_001570385_07102 -> Mixed, incl. Thiazole synthase activity, and Helix_turn_helix, arabinose operon control protein
GCA_001570385_00569; GCA_001570385_00570; GCA_001570385_01500; GCA_001570385_07099; GCA_001570385_07100; GCA_001570385_07101; GCA_001570385_07102 -> Mixed, incl. Helix_turn_helix, arabinose operon control protein, and Thiazole synthase activity
GCA_001570385_01895; GCA_001570385_01897; GCA_001570385_01898; GCA_001570385_01899; GCA_001570385_01900 -> Thiazole synthase activity, and Carboxymuconolactone decarboxylase family
GCA_001570385_04082; GCA_001570385_08010; GCA_001570385_08011; GCA_001570385_08013; GCA_001570385_08015 -> Protein of unknown function (DUF2000), and Helix_turn_helix, arabinose operon control protein
GCA_001570385_08144; GCA_001570385_08145; GCA_001570385_08146; GCA_001570385_08148; GCA_001570385_08149; GCA_001570385_08150; GCA_001570385_08151 -> Mixed, incl. DDE transposase retroviral integrase sub-family, and DJ-1/PfpI family
GCA_001570385_00146; GCA_001570385_00147; GCA_001570385_00195; GCA_001570385_00434; GCA_001570385_00435; GCA_001570385_00436; GCA_001570385_00616; GCA_001570385_00617; GCA_001570385_00846; GCA_001570385_00848; GCA_001570385_01368; GCA_001570385_02613; GCA_001570385_02614; GCA_001570385_03596; GCA_001570385_03597; GCA_001570385_03598; GCA_001570385_04056; GCA_001570385_04562; GCA_001570385_04563; GCA_001570385_04814; GCA_001570385_04855; GCA_001570385_05311; GCA_001570385_05312; GCA_001570385_05402; GCA_001570385_05403; GCA_001570385_05405; GCA_001570385_05531; GCA_001570385_05690; GCA_001570385_05691; GCA_001570385_05692; GCA_001570385_06593; GCA_001570385_06636; GCA_001570385_07905; GCA_001570385_08205 -> Mixed, incl. Cupin domain, and AraC-like ligand binding domain
GCA_001570385_00146; GCA_001570385_00147; GCA_001570385_00195; GCA_001570385_00434; GCA_001570385_00435; GCA_001570385_00436; GCA_001570385_00616; GCA_001570385_00617; GCA_001570385_00846; GCA_001570385_00848; GCA_001570385_01368; GCA_001570385_02613; GCA_001570385_02614; GCA_001570385_04056; GCA_001570385_04562; GCA_001570385_04563; GCA_001570385_04814; GCA_001570385_04855; GCA_001570385_05311; GCA_001570385_05312; GCA_001570385_05531; GCA_001570385_05690; GCA_001570385_05691; GCA_001570385_05692; GCA_001570385_06593; GCA_001570385_06636; GCA_001570385_07905; GCA_001570385_08205 -> Mixed, incl. Cupin domain, and AraC-like ligand binding domain
GCA_001570385_00146; GCA_001570385_00147; GCA_001570385_00846; GCA_001570385_00848; GCA_001570385_02613; GCA_001570385_02614; GCA_001570385_04056; GCA_001570385_04562; GCA_001570385_04563; GCA_001570385_04855; GCA_001570385_05690; GCA_001570385_05691; GCA_001570385_05692; GCA_001570385_06593; GCA_001570385_07905; GCA_001570385_08205 -> Mixed, incl. AraC-like ligand binding domain, and Cupin domain
GCA_001570385_00846; GCA_001570385_00848; GCA_001570385_04562; GCA_001570385_04563; GCA_001570385_07905 -> AraC-like ligand binding domain, and Thiosulfate sulfurtransferase activity
GCA_001570385_04855; GCA_001570385_05690; GCA_001570385_05691; GCA_001570385_05692; GCA_001570385_08205 -> VanZ like family , and AraC-like ligand binding domain
GCA_001570385_00195; GCA_001570385_00434; GCA_001570385_00435; GCA_001570385_00436; GCA_001570385_00616; GCA_001570385_00617; GCA_001570385_01368; GCA_001570385_04814; GCA_001570385_05311; GCA_001570385_05312; GCA_001570385_05531; GCA_001570385_06636 -> Mixed, incl. Domain of unknown function (DUF4267), and Cupin
GCA_001570385_00434; GCA_001570385_00435; GCA_001570385_00436; GCA_001570385_00616; GCA_001570385_00617 -> Domain of unknown function (DUF4267), and Cupin domain
GCA_001570385_00836; GCA_001570385_00847; GCA_001570385_00952; GCA_001570385_00953; GCA_001570385_00954; GCA_001570385_01302; GCA_001570385_01303; GCA_001570385_01304; GCA_001570385_01305; GCA_001570385_01494; GCA_001570385_01616; GCA_001570385_01617; GCA_001570385_01619; GCA_001570385_01620; GCA_001570385_01821; GCA_001570385_02382; GCA_001570385_02450; GCA_001570385_02938; GCA_001570385_03077; GCA_001570385_03250; GCA_001570385_03414; GCA_001570385_03415; GCA_001570385_03484; GCA_001570385_03553; GCA_001570385_04561; GCA_001570385_04591; GCA_001570385_04713; GCA_001570385_04714; GCA_001570385_04764; GCA_001570385_04921; GCA_001570385_05060; GCA_001570385_05235; GCA_001570385_07089; GCA_001570385_07090; GCA_001570385_07091; GCA_001570385_07092; GCA_001570385_07685; GCA_001570385_07706; GCA_001570385_07795; GCA_001570385_08364 -> Mixed, incl. Bacterial transcriptional activator domain, and AAA domain
GCA_001570385_00836; GCA_001570385_00847; GCA_001570385_00952; GCA_001570385_00953; GCA_001570385_00954; GCA_001570385_01302; GCA_001570385_01303; GCA_001570385_01304; GCA_001570385_01305; GCA_001570385_01494; GCA_001570385_01821; GCA_001570385_02382; GCA_001570385_02450; GCA_001570385_02938; GCA_001570385_03077; GCA_001570385_03250; GCA_001570385_03414; GCA_001570385_03415; GCA_001570385_03484; GCA_001570385_03553; GCA_001570385_04561; GCA_001570385_04591; GCA_001570385_04713; GCA_001570385_04714; GCA_001570385_04764; GCA_001570385_04921; GCA_001570385_05060; GCA_001570385_05235; GCA_001570385_07685; GCA_001570385_07706; GCA_001570385_07795; GCA_001570385_08364 -> Mixed, incl. Bacterial transcriptional activator domain, and AAA domain
GCA_001570385_00836; GCA_001570385_00847; GCA_001570385_00952; GCA_001570385_00953; GCA_001570385_00954; GCA_001570385_01821; GCA_001570385_02382; GCA_001570385_02450; GCA_001570385_02938; GCA_001570385_03077; GCA_001570385_03250; GCA_001570385_03414; GCA_001570385_03415; GCA_001570385_03484; GCA_001570385_03553; GCA_001570385_04561; GCA_001570385_04591; GCA_001570385_04764; GCA_001570385_05060; GCA_001570385_05235; GCA_001570385_07685; GCA_001570385_07706; GCA_001570385_07795; GCA_001570385_08364 -> Mixed, incl. Bacterial transcriptional activator domain, and AAA domain
GCA_001570385_00836; GCA_001570385_00847; GCA_001570385_00952; GCA_001570385_00953; GCA_001570385_00954; GCA_001570385_01821; GCA_001570385_02382; GCA_001570385_02450; GCA_001570385_03077; GCA_001570385_03250; GCA_001570385_03553; GCA_001570385_04561; GCA_001570385_04591; GCA_001570385_04764; GCA_001570385_05060; GCA_001570385_07685; GCA_001570385_07795; GCA_001570385_08364 -> Mixed, incl. Bacterial transcriptional activator domain, and AAA domain
GCA_001570385_01821; GCA_001570385_02382; GCA_001570385_02450; GCA_001570385_03250; GCA_001570385_03553; GCA_001570385_05060 -> Mixed, incl. HTH domain, and Thiazole synthase activity
GCA_001570385_05476; GCA_001570385_05477; GCA_001570385_05478; GCA_001570385_05479; GCA_001570385_05480; GCA_001570385_05481 -> Mixed, incl. BetI-type transcriptional repressor, C-terminal, and Amino acid permease
GCA_001570385_00847; GCA_001570385_00952; GCA_001570385_00953; GCA_001570385_00954; GCA_001570385_03077 -> Mixed, incl. AAA domain, and ADP binding
GCA_001570385_01302; GCA_001570385_01303; GCA_001570385_01304; GCA_001570385_01305; GCA_001570385_01494; GCA_001570385_04921 -> Mixed, incl. MafB19-like deaminase, and Molybdopterin cofactor biosynthetic process
GCA_001570385_00199; GCA_001570385_00437; GCA_001570385_00579; GCA_001570385_01314; GCA_001570385_02304; GCA_001570385_04642; GCA_001570385_04643; GCA_001570385_05037; GCA_001570385_05038; GCA_001570385_05039; GCA_001570385_05499; GCA_001570385_05500; GCA_001570385_05501; GCA_001570385_05502; GCA_001570385_05503; GCA_001570385_06257; GCA_001570385_06258; GCA_001570385_06259; GCA_001570385_07575 -> Mixed, incl. FAD binding domain , and Cyclase activity
GCA_001570385_00199; GCA_001570385_00579; GCA_001570385_04642; GCA_001570385_04643; GCA_001570385_05037; GCA_001570385_05038; GCA_001570385_05039; GCA_001570385_05499; GCA_001570385_05500; GCA_001570385_05501; GCA_001570385_05502; GCA_001570385_05503 -> Mixed, incl. Cyclase activity, and Hemerythrin HHE cation binding domain
GCA_001570385_00199; GCA_001570385_00579; GCA_001570385_04642; GCA_001570385_04643; GCA_001570385_05037; GCA_001570385_05038; GCA_001570385_05039 -> Mixed, incl. Cyclase activity, and Response to nitrosative stress
